Organism: Austrofundulus limnaeus. Proteins placed by automatic annotation (unreviewed entries).

Sub-pathway: (N(omega)-L-arginino)succinate from L-aspartate and L-citrulline
Step 1 of 1: argininosuccinate synthase (EC 6.3.4.5). Genes: ass1 (A0A2I4BUP5)
  L-citrulline + L-aspartate + ATP = 2-(N(omega)-L-arginino)succinate + AMP + diphosphate + H(+) [RHEA:10932]

Sub-pathway: L-ornithine and urea from L-arginine
Step 1 of 1: arginase (EC 3.5.3.1). Genes: arg1 (A0A2I4CFM4), arg2 (A0A2I4CYI6)
  L-arginine + H2O = urea + L-ornithine [RHEA:20569]

Not placed at a step:
Other members. Genes: otc (A0A2I4BZ22)

Pathway: urea cycle (nitrogen metabolism) in Austrofundulus limnaeus.
